Glyoxylate Metabolism in Methylophaga muralis Bur 1
Subsystem of EMBL GEMs Methylophaga muralis Bur 1, a genome-scale metabolic model of Methylophaga muralis Bur 1. It holds 3 reactions and 1 gene.
The model file names no subsystems; reactions are grouped by the subsystem or pathway that their identifiers have in BiGG, VMH, KEGG or MetaCyc, so a group may be only a fragment of its pathway.

1. Glycerate kinase (GLYCK), EC 2.7.1.31
   ATP + (R)-Glycerate → 3-Phospho-D-glycerate + ADP + H+  (cytosol)

2. Glycolate dehydrogenase (NAD) (GLYCLTDx), EC 1.1.1.79
   Glyoxylate + H+ + NADH → Glycolate + NAD+  (cytosol)
   Genes: WP_069296890.1

3. Glycolate dehydrogenase (NADP) (GLYCLTDy), EC 1.1.1.79
   Glyoxylate + H+ + NADPH → Glycolate + NADP+  (cytosol)
   Genes: WP_069296890.1